Organism: Avicennia marina
Source: MapMan bin assignment (PLAZA 5.0)

Genes assigned to this bin (10):
MSTRG.1093, MSTRG.12140, MSTRG.14844, MSTRG.18288, MSTRG.18438, MSTRG.20689, MSTRG.22364, MSTRG.24216, MSTRG.6785, MSTRG.7521

MapMan bin: Lipid metabolism > lipid degradation > phospholipase activities > phospholipase A1 activities > phospholipase A1 (PC-PLA1)
Identifier: 5.7.2.1.1
Parent bin: Lipid metabolism > lipid degradation > phospholipase activities > phospholipase A1 activities
